Lysine degradation - Waddlia chondrophila
KEGG pathway wch00310
Organism: Waddlia chondrophila (Prokaryotes > Bacteria > Chlamydiota > Waddlia)
Projected from a reference pathway through KEGG orthologs, so not all of it need apply to this organism.
Class: Metabolism > Amino acid metabolism

## Reactions
* 5-Oxopentanoate <=> Glutarate. 5-Oxopentanoate + NAD+ + H2O <=> Glutarate + NADH + H+ (R02401, EC 1.2.1.20). Catalysed by succinate-semialdehyde dehydrogenase / glutarate-semialdehyde dehydrogenase: gabD (wcw_1841).
* Crotonoyl-CoA => (S)-3-Hydroxybutanoyl-CoA. (S)-3-Hydroxybutanoyl-CoA <=> Crotonoyl-CoA + H2O (R03026, EC 4.2.1.17). Catalysed by 3-hydroxyacyl-CoA dehydrogenase / enoyl-CoA hydratase / 3-hydroxybutyryl-CoA epimerase: fadB (wcw_1274).
* (S)-3-Hydroxybutanoyl-CoA <=> Acetoacetyl-CoA. (S)-3-Hydroxybutanoyl-CoA + NAD+ <=> Acetoacetyl-CoA + NADH + H+ (R01975, EC 1.1.1.35). Catalysed by 3-hydroxyacyl-CoA dehydrogenase / enoyl-CoA hydratase / 3-hydroxybutyryl-CoA epimerase: fadB.
* Acetoacetyl-CoA => Acetyl-CoA. 2 Acetyl-CoA <=> CoA + Acetoacetyl-CoA (R00238, EC 2.3.1.9). Catalysed by acetyl-CoA C-acetyltransferase: wcw_1471.
* [Dihydrolipoyllysine-residue succinyltransferase] S-glutaryldihydrolipoyllysine => Glutaryl-CoA. Glutaryl-CoA + Enzyme N6-(dihydrolipoyl)lysine <=> CoA + [Dihydrolipoyllysine-residue succinyltransferase] S-glutaryldihydrolipoyllysine (R02571, EC 2.3.1.61). Catalysed by 2-oxoglutarate dehydrogenase E2 component (dihydrolipoamide succinyltransferase): sucB (wcw_0998).
* Enzyme N6-(dihydrolipoyl)lysine => Enzyme N6-(lipoyl)lysine. Enzyme N6-(dihydrolipoyl)lysine + NAD+ <=> Enzyme N6-(lipoyl)lysine + NADH + H+ (R07618, EC 1.8.1.4). Catalysed by dihydrolipoyl dehydrogenase: lpdA1 (wcw_0100), lpdA2 (wcw_0999).
* L-Lysine <=> (3S)-3,6-Diaminohexanoate (R00461, EC 5.4.3.2). Catalysed by lysine 2,3-aminomutase: kamA (wcw_0323).

## Compounds on the reference map, across all species
Acetyl-CoA; 2-Oxoglutarate; Glycine; Succinate; L-Lysine; Thiamin diphosphate; Butanoyl-CoA; Acetoacetate; 2-Oxoadipate; Acetoacetyl-CoA; L-Pipecolate; 5-Aminopentanoate; N6-(L-1,3-Dicarboxypropyl)-L-lysine; (S)-2,3,4,5-Tetrahydropyridine-2-carboxylate; Carnitine; Glutarate; Glutaryl-CoA; D-Lysine; Crotonoyl-CoA; L-2-Aminoadipate; 5-Aminopentanamide; (R)-2-Hydroxyglutarate; (3S)-3,6-Diaminohexanoate; (S)-3-Hydroxybutanoyl-CoA; 4-Trimethylammoniobutanal; 4-Trimethylammoniobutanoate; (3S,5S)-3,5-Diaminohexanoate; Procollagen 5-hydroxy-L-lysine; (3S)-3-Hydroxy-N6,N6,N6-trimethyl-L-lysine; Cadaverine; Protein lysine; N6-Acetyl-L-lysine; 5-Acetamidopentanoate; (S)-2-Hydroxyglutarate; 6-Amino-2-oxohexanoate; 5-Oxopentanoate; 5-Phosphooxy-L-lysine; (S)-5-Amino-3-oxohexanoic acid; N6,N6,N6-Trimethyl-L-lysine; D-Lysopine; L-2-Aminoadipate 6-semialdehyde; Delta1-Piperideine-2-carboxylate; 5-(D-Galactosyloxy)-L-lysine-procollagen; (2R,5S)-2,5-Diaminohexanoate; L-3-Aminobutyryl-CoA; Protein N6-methyl-L-lysine; Protein N6,N6-dimethyl-L-lysine; Protein N6,N6,N6-trimethyl-L-lysine; 6-Acetamido-2-oxohexanoate; 2-Amino-5-oxohexanoate; [Dihydrolipoyllysine-residue succinyltransferase] S-glutaryldihydrolipoyllysine; 5-Aminopentanal; Enzyme N6-(lipoyl)lysine; Enzyme N6-(dihydrolipoyl)lysine; L-Hydroxylysine; 4-Carboxy-1-hydroxybutyryl-ThPP

## Related pathways
* Citrate cycle (TCA cycle); Lysine biosynthesis; Biotin metabolism
